Folate metabolism in Erysipelatoclostridium ramosum ERR2221150
Subsystem of AGORA2 Erysipelatoclostridium ramosum ERR2221150, a genome-scale metabolic model of Erysipelatoclostridium ramosum ERR2221150, version 2.01. It holds 17 reactions and 13 genes.

1. 4-amino-4-deoxychorismate synthase (ADCS), EC 2.6.1.85
   chorismate + L-glutamine -> 4-amino-4-deoxychorismate + L-glutamate  (cytosol)
   Genes: ERR2221150.contigs.RAST.CDS.3277

2. dihydrofolate synthase (DHFS), EC 6.3.2.12
   ATP + Dihydropteroate + L-glutamate -> ADP + 7,8-Dihydrofolate + H+ + phosphate  (cytosol)
   Genes: (ERR2221150.contigs.RAST.CDS.3212 or ERR2221150.contigs.RAST.CDS.2683) and (ERR2221150.contigs.RAST.CDS.2683 or ERR2221150.contigs.RAST.CDS.3212)

3. dihydrofolate reductase (DHFOR2), EC 1.5.1.3
   7,8-Dihydrofolate + NADP+ <-> Folate + NADPH  (cytosol)
   Genes: ERR2221150.contigs.RAST.CDS.1779 or ERR2221150.contigs.RAST.CDS.1156

4. Dihydrofolate Reductase (DHFR), EC 1.5.1.3
   7,8-Dihydrofolate + H+ + NADPH <-> NADP+ + 5,6,7,8-Tetrahydrofolate  (cytosol)
   Genes: ERR2221150.contigs.RAST.CDS.1779 or ERR2221150.contigs.RAST.CDS.1156

5. TetrahydrofolateL-glutamate gamma-ligase (ADP-forming) (FPGS_tm), EC 6.3.2.17
   ATP + L-glutamate + 5,6,7,8-Tetrahydrofolate -> ADP + H+ + phosphate + Tetrahydrofolyl-[Glu](2)  (cytosol)
   Genes: (ERR2221150.contigs.RAST.CDS.2683 or ERR2221150.contigs.RAST.CDS.3212) and (ERR2221150.contigs.RAST.CDS.3212 or ERR2221150.contigs.RAST.CDS.2683)

6. Formate-Tetrahydrofolate Ligase (FTHFL), EC 6.3.2.17
   ATP + Formate + 5,6,7,8-Tetrahydrofolate -> 10-Formyltetrahydrofolate + ADP + phosphate  (cytosol)
   Genes: ERR2221150.contigs.RAST.CDS.1057

7. Folylpolyglutamate Synthetase (10Fthf) (FPGS7), EC 6.3.2.17
   10-Formyltetrahydrofolate + ATP + 4 L-glutamate -> 10-formyltetrahydrofolate-[Glu](5) + ADP + 3 H2O + H+ + phosphate  (cytosol)
   Genes: (ERR2221150.contigs.RAST.CDS.3212 or ERR2221150.contigs.RAST.CDS.2683) and (ERR2221150.contigs.RAST.CDS.3212 or ERR2221150.contigs.RAST.CDS.2683)

8. Methenyltetrahydrofolate Cyclohydrolase (MTHFC), EC 3.5.4.9
   H2O + 5,10-Methenyltetrahydrofolate <-> 10-Formyltetrahydrofolate + H+  (cytosol)
   Genes: ERR2221150.contigs.RAST.CDS.1057 or (ERR2221150.contigs.RAST.CDS.2376 and ERR2221150.contigs.RAST.CDS.2376)

9. alkaline phosphatase (Dihydroneopterin) (AKP1), EC 3.1.3.1
   7,8-dihydroneopterin 3-triphosphate(4-) + 3 H2O -> Dihydroneopterin + 2 H+ + 3 phosphate  (cytosol)
   Genes: ERR2221150.contigs.RAST.CDS.642 or ERR2221150.contigs.RAST.CDS.1289

10. Meso-diaminopimelate D-dehydrogenase (DAPMDH), EC 1.4.1.16
   meso-2,6-Diaminoheptanedioate + H2O + NADP+ <-> H+ + L-2-Amino-6-oxopimelate + NADPH + Ammonium  (cytosol)
   Genes: ERR2221150.contigs.RAST.CDS.3671

11. 5-Formethyltetrahydrofolate Cyclo-Ligase (FTHFCL), EC 6.3.3.2
   5-formyltetrahydrofolate(2-) + ATP -> ADP + 5,10-Methenyltetrahydrofolate + phosphate  (cytosol)
   Genes: ERR2221150.contigs.RAST.CDS.2835

12. Methylenetetrahydrofolate Dehydrogenase (NADP) (MTHFD), EC 1.5.1.5
   5,10-Methylenetetrahydrofolate + NADP+ <-> 5,10-Methenyltetrahydrofolate + NADPH  (cytosol)
   Genes: ERR2221150.contigs.RAST.CDS.2376 and ERR2221150.contigs.RAST.CDS.2376

13. methylenetetrahydrofolate reductase NADPH2 (METFR), EC 1.5.1.20
   5-Methyltetrahydrofolate + NADP+ <-> 2 H+ + 5,10-Methylenetetrahydrofolate + NADPH  (cytosol)
   Genes: ERR2221150.contigs.RAST.CDS.3168

14. GTP 7, 8-8, 9-Dihydrolase (r0120), EC 3.5.4.16
   GTP + H2O -> Formamidopyrimidine nucleoside triphosphate  (cytosol)
   Genes: ERR2221150.contigs.RAST.CDS.3453

15. Formamidopyrimidine Nucleoside Triphosphate 7, 8-8, 9-Dihydrolase (r0775), EC 3.5.4.16
   Formamidopyrimidine nucleoside triphosphate + H2O -> 2,5-Diaminopyrimidine nucleoside triphosphate + Formate + H+  (cytosol)
   Genes: ERR2221150.contigs.RAST.CDS.3453

16. GTP 7, 8-8, 9-Dihydrolase (r0777), EC 3.5.4.16
   2,5-Diaminopyrimidine nucleoside triphosphate -> 2,5-Diamino-6-(5-triphosphoryl-3,4-trihydroxy-2-oxopentyl)- amino-4-oxopyrimidine  (cytosol)
   Genes: ERR2221150.contigs.RAST.CDS.3453

17. 2-Amino-4-Hydroxy-6- (Erythro-1, 2, 3-Trihydroxypropyl) Dihydropteridine Triphosphate 7, 8-8, 9-Dihydrolase (r0708), EC 3.5.4.16
   7,8-dihydroneopterin 3-triphosphate(4-) + H2O -> 2,5-Diamino-6-(5-triphosphoryl-3,4-trihydroxy-2-oxopentyl)- amino-4-oxopyrimidine  (cytosol)
   Genes: ERR2221150.contigs.RAST.CDS.3453

Genes: ERR2221150.contigs.RAST.CDS.3277, ERR2221150.contigs.RAST.CDS.642, ERR2221150.contigs.RAST.CDS.1289, ERR2221150.contigs.RAST.CDS.3671, ERR2221150.contigs.RAST.CDS.1779, ERR2221150.contigs.RAST.CDS.1156, ERR2221150.contigs.RAST.CDS.3212, ERR2221150.contigs.RAST.CDS.2683, ERR2221150.contigs.RAST.CDS.2835, ERR2221150.contigs.RAST.CDS.1057, ERR2221150.contigs.RAST.CDS.3168, ERR2221150.contigs.RAST.CDS.2376, ERR2221150.contigs.RAST.CDS.3453